One subsystem of ecModel_batch (Yeast-Species-GEMs, ec_Lachancea_fermentati_GEM), a genome-scale metabolic model of Lachancea fermentati: 769 reactions and 264 genes (part 4 of 5).

480. PS decarboxylase (1-16:0, 2-18:1), Golgi membrane, EC 4.1.1.65
   H+ + phosphatidyl-L-serine (1-16:0, 2-18:1) => CO2 + phosphatidylethanolamine (1-16:0, 2-18:1)  (Golgi membrane)
   Genes: PSD2

481. PS decarboxylase (1-16:1, 2-18:1), Golgi membrane, EC 4.1.1.65
   H+ + phosphatidyl-L-serine (1-16:1, 2-18:1) => CO2 + phosphatidylethanolamine (1-16:1, 2-18:1)  (Golgi membrane)
   Genes: PSD2

482. PS decarboxylase (1-18:0, 2-18:1), Golgi membrane, EC 4.1.1.65
   H+ + phosphatidyl-L-serine (1-18:0, 2-18:1) => CO2 + phosphatidylethanolamine (1-18:0, 2-18:1)  (Golgi membrane)
   Genes: PSD2

483. PS decarboxylase (1-18:1, 2-18:1), Golgi membrane, EC 4.1.1.65
   H+ + phosphatidyl-L-serine (1-18:1, 2-18:1) => CO2 + phosphatidylethanolamine (1-18:1, 2-18:1)  (Golgi membrane)
   Genes: PSD2

484. PS decarboxylase (1-16:0, 2-16:1), vacuolar membrane, EC 4.1.1.65
   phosphatidyl-L-serine (1-16:0, 2-16:1) + H+ => CO2 + phosphatidylethanolamine (1-16:0, 2-16:1)  (vacuolar membrane)
   Genes: PSD2

485. PS decarboxylase (1-16:1, 2-16:1), vacuolar membrane, EC 4.1.1.65
   H+ + phosphatidyl-L-serine (1-16:1, 2-16:1) => CO2 + phosphatidylethanolamine (1-16:1, 2-16:1)  (vacuolar membrane)
   Genes: PSD2

486. PS decarboxylase (1-18:0, 2-16:1), vacuolar membrane, EC 4.1.1.65
   H+ + phosphatidyl-L-serine (1-18:0, 2-16:1) => CO2 + phosphatidylethanolamine (1-18:0, 2-16:1)  (vacuolar membrane)
   Genes: PSD2

487. PS decarboxylase (1-18:1, 2-16:1), vacuolar membrane, EC 4.1.1.65
   H+ + phosphatidyl-L-serine (1-18:1, 2-16:1) => CO2 + phosphatidylethanolamine (1-18:1, 2-16:1)  (vacuolar membrane)
   Genes: PSD2

488. PS decarboxylase (1-16:0, 2-18:1), vacuolar membrane, EC 4.1.1.65
   H+ + phosphatidyl-L-serine (1-16:0, 2-18:1) => CO2 + phosphatidylethanolamine (1-16:0, 2-18:1)  (vacuolar membrane)
   Genes: PSD2

489. PS decarboxylase (1-16:1, 2-18:1), vacuolar membrane, EC 4.1.1.65
   H+ + phosphatidyl-L-serine (1-16:1, 2-18:1) => CO2 + phosphatidylethanolamine (1-16:1, 2-18:1)  (vacuolar membrane)
   Genes: PSD2

490. PS decarboxylase (1-18:0, 2-18:1), vacuolar membrane, EC 4.1.1.65
   H+ + phosphatidyl-L-serine (1-18:0, 2-18:1) => CO2 + phosphatidylethanolamine (1-18:0, 2-18:1)  (vacuolar membrane)
   Genes: PSD2

491. PS decarboxylase (1-18:1, 2-18:1), vacuolar membrane, EC 4.1.1.65
   H+ + phosphatidyl-L-serine (1-18:1, 2-18:1) => CO2 + phosphatidylethanolamine (1-18:1, 2-18:1)  (vacuolar membrane)
   Genes: PSD2

492. DGPP phosphatase (1-16:0, 2-16:1), vacuolar membrane, EC 3.1.3.4, 3.1.3.81
   H2O + 1,2-diacylglycerol 3-diphosphate (1-16:0, 2-16:1) => phosphatidate (1-16:0, 2-16:1) + phosphate + H+  (vacuolar membrane)
   Genes: DPP1

493. PA phosphatase (1-16:0, 2-16:1), vacuolar membrane, EC 3.1.3.4, 3.1.3.81
   phosphatidate (1-16:0, 2-16:1) + H2O => phosphate + diglyceride (1-16:0, 2-16:1)  (vacuolar membrane)
   Genes: DPP1

494. DGPP phosphatase (1-16:1, 2-16:1), vacuolar membrane, EC 3.1.3.4, 3.1.3.81
   H2O + 1,2-diacylglycerol 3-diphosphate (1-16:1, 2-16:1) => phosphate + phosphatidate (1-16:1, 2-16:1) + H+  (vacuolar membrane)
   Genes: DPP1

495. PA phosphatase (1-16:1, 2-16:1), vacuolar membrane, EC 3.1.3.4, 3.1.3.81
   H2O + phosphatidate (1-16:1, 2-16:1) => phosphate + diglyceride (1-16:1, 2-16:1)  (vacuolar membrane)
   Genes: DPP1

496. DGPP phosphatase (1-18:0, 2-16:1), vacuolar membrane, EC 3.1.3.4, 3.1.3.81
   H2O + 1,2-diacylglycerol 3-diphosphate (1-18:0, 2-16:1) => phosphate + phosphatidate (1-18:0, 2-16:1) + H+  (vacuolar membrane)
   Genes: DPP1

497. PA phosphatase (1-18:0, 2-16:1), vacuolar membrane, EC 3.1.3.4, 3.1.3.81
   H2O + phosphatidate (1-18:0, 2-16:1) => phosphate + diglyceride (1-18:0, 2-16:1)  (vacuolar membrane)
   Genes: DPP1

498. DGPP phosphatase (1-18:1, 2-16:1), vacuolar membrane, EC 3.1.3.4, 3.1.3.81
   H2O + 1,2-diacylglycerol 3-diphosphate (1-18:1, 2-16:1) => phosphate + phosphatidate (1-18:1, 2-16:1) + H+  (vacuolar membrane)
   Genes: DPP1

499. PA phosphatase (1-18:1, 2-16:1), vacuolar membrane, EC 3.1.3.4, 3.1.3.81
   H2O + phosphatidate (1-18:1, 2-16:1) => phosphate + diglyceride (1-18:1, 2-16:1)  (vacuolar membrane)
   Genes: DPP1

500. DGPP phosphatase (1-16:0, 2-18:1), vacuolar membrane, EC 3.1.3.4, 3.1.3.81
   H2O + 1,2-diacylglycerol 3-diphosphate (1-16:0, 2-18:1) => phosphate + phosphatidate (1-16:0, 2-18:1) + H+  (vacuolar membrane)
   Genes: DPP1

501. PA phosphatase (1-16:0, 2-18:1), vacuolar membrane, EC 3.1.3.4, 3.1.3.81
   H2O + phosphatidate (1-16:0, 2-18:1) => phosphate + diglyceride (1-16:0, 2-18:1)  (vacuolar membrane)
   Genes: DPP1

502. DGPP phosphatase (1-16:1, 2-18:1), vacuolar membrane, EC 3.1.3.4, 3.1.3.81
   H2O + 1,2-diacylglycerol 3-diphosphate (1-16:1, 2-18:1) => phosphate + phosphatidate (1-16:1, 2-18:1) + H+  (vacuolar membrane)
   Genes: DPP1

503. PA phosphatase (1-16:1, 2-18:1), vacuolar membrane, EC 3.1.3.4, 3.1.3.81
   H2O + phosphatidate (1-16:1, 2-18:1) => phosphate + diglyceride (1-16:1, 2-18:1)  (vacuolar membrane)
   Genes: DPP1

504. DGPP phosphatase (1-18:0, 2-18:1), vacuolar membrane, EC 3.1.3.4, 3.1.3.81
   H2O + 1,2-diacylglycerol 3-diphosphate (1-18:0, 2-18:1) => phosphate + phosphatidate (1-18:0, 2-18:1) + H+  (vacuolar membrane)
   Genes: DPP1

505. PA phosphatase (1-18:0, 2-18:1), vacuolar membrane, EC 3.1.3.4, 3.1.3.81
   H2O + phosphatidate (1-18:0, 2-18:1) => phosphate + diglyceride (1-18:0, 2-18:1)  (vacuolar membrane)
   Genes: DPP1

506. DGPP phosphatase (1-18:1, 2-18:1), vacuolar membrane, EC 3.1.3.4, 3.1.3.81
   H2O + 1,2-diacylglycerol 3-diphosphate (1-18:1, 2-18:1) => phosphate + phosphatidate (1-18:1, 2-18:1) + H+  (vacuolar membrane)
   Genes: DPP1

507. PA phosphatase (1-18:1, 2-18:1), vacuolar membrane, EC 3.1.3.4, 3.1.3.81
   H2O + phosphatidate (1-18:1, 2-18:1) => phosphate + diglyceride (1-18:1, 2-18:1)  (vacuolar membrane)
   Genes: DPP1

508. lysoPA phosphatase (16:0), vacuolar membrane, EC 3.1.3.4, 3.1.3.81
   H2O + 1-acyl-sn-glycerol 3-phosphate (16:0) => phosphate + 1-monoglyceride (16:0)  (vacuolar membrane)
   Genes: DPP1

509. lysoPA phosphatase (16:1), vacuolar membrane, EC 3.1.3.4, 3.1.3.81
   H2O + 1-acyl-sn-glycerol 3-phosphate (16:1) => phosphate + 1-monoglyceride (16:1)  (vacuolar membrane)
   Genes: DPP1

510. lysoPA phosphatase (18:0), vacuolar membrane, EC 3.1.3.4, 3.1.3.81
   H2O + 1-acyl-sn-glycerol 3-phosphate (18:0) => phosphate + 1-monoglyceride (18:0)  (vacuolar membrane)
   Genes: DPP1

511. lysoPA phosphatase (18:1), vacuolar membrane, EC 3.1.3.4, 3.1.3.81
   H2O + 1-acyl-sn-glycerol 3-phosphate (18:1) => phosphate + 1-monoglyceride (18:1)  (vacuolar membrane)
   Genes: DPP1

512. TAG lipase (1-16:0, 2-16:1, 3-16:0), lipid particle, EC 3.1.1.-, 3.1.1.3
   triglyceride (1-16:0, 2-16:1, 3-16:0) + H2O => H+ + palmitate + diglyceride (1-16:0, 2-16:1)  (lipid particle)
   Genes: LDH1 or TGL4 or TGL3 or TGL5 or ATG15

513. TAG lipase (1-16:0, 2-16:1, 3-16:1), lipid particle, EC 3.1.1.-, 3.1.1.3
   triglyceride (1-16:0, 2-16:1, 3-16:1) + H2O => H+ + palmitoleate + diglyceride (1-16:0, 2-16:1)  (lipid particle)
   Genes: LDH1 or TGL4 or TGL3 or TGL5

514. TAG lipase (1-16:0, 2-16:1, 3-18:0), lipid particle, EC 3.1.1.-, 3.1.1.3
   triglyceride (1-16:0, 2-16:1, 3-18:0) + H2O => H+ + stearate + diglyceride (1-16:0, 2-16:1)  (lipid particle)
   Genes: LDH1 or TGL4 or TGL3 or TGL5

515. TAG lipase (1-16:0, 2-16:1, 3-18:1), lipid particle, EC 3.1.1.-, 3.1.1.3
   triglyceride (1-16:0, 2-16:1, 3-18:1) + H2O => H+ + oleate + diglyceride (1-16:0, 2-16:1)  (lipid particle)
   Genes: LDH1 or TGL4 or TGL3 or TGL5

516. TAG lipase (1-16:1, 2-16:1, 3-16:0), lipid particle, EC 3.1.1.-, 3.1.1.3
   triglyceride (1-16:1, 2-16:1, 3-16:0) + H2O => H+ + palmitate + diglyceride (1-16:1, 2-16:1)  (lipid particle)
   Genes: LDH1 or TGL4 or TGL3 or TGL5

517. TAG lipase (1-16:1, 2-16:1, 3-16:1), lipid particle, EC 3.1.1.-, 3.1.1.3
   triglyceride (1-16:1, 2-16:1, 3-16:1) + H2O => H+ + palmitoleate + diglyceride (1-16:1, 2-16:1)  (lipid particle)
   Genes: LDH1 or TGL4 or TGL3 or TGL5

518. TAG lipase (1-16:1, 2-16:1, 3-18:0), lipid particle, EC 3.1.1.-, 3.1.1.3
   triglyceride (1-16:1, 2-16:1, 3-18:0) + H2O => H+ + stearate + diglyceride (1-16:1, 2-16:1)  (lipid particle)
   Genes: LDH1 or TGL4 or TGL3 or TGL5

519. TAG lipase (1-16:1, 2-16:1, 3-18:1), lipid particle, EC 3.1.1.-, 3.1.1.3
   triglyceride (1-16:1, 2-16:1, 3-18:1) + H2O => H+ + oleate + diglyceride (1-16:1, 2-16:1)  (lipid particle)
   Genes: LDH1 or TGL4 or TGL3 or TGL5

520. TAG lipase (1-18:0, 2-16:1, 3-16:0), lipid particle, EC 3.1.1.-, 3.1.1.3
   triglyceride (1-18:0, 2-16:1, 3-16:0) + H2O => H+ + palmitate + diglyceride (1-18:0, 2-16:1)  (lipid particle)
   Genes: LDH1 or TGL4 or TGL3 or TGL5

521. TAG lipase (1-18:0, 2-16:1, 3-16:1), lipid particle, EC 3.1.1.-, 3.1.1.3
   triglyceride (1-18:0, 2-16:1, 3-16:1) + H2O => H+ + palmitoleate + diglyceride (1-18:0, 2-16:1)  (lipid particle)
   Genes: LDH1 or TGL4 or TGL3 or TGL5

522. TAG lipase (1-18:0, 2-16:1, 3-18:0), lipid particle, EC 3.1.1.-, 3.1.1.3
   triglyceride (1-18:0, 2-16:1, 3-18:0) + H2O => H+ + stearate + diglyceride (1-18:0, 2-16:1)  (lipid particle)
   Genes: LDH1 or TGL4 or TGL3 or TGL5

523. TAG lipase (1-18:0, 2-16:1, 3-18:1), lipid particle, EC 3.1.1.-, 3.1.1.3
   triglyceride (1-18:0, 2-16:1, 3-18:1) + H2O => H+ + oleate + diglyceride (1-18:0, 2-16:1)  (lipid particle)
   Genes: LDH1 or TGL4 or TGL3 or TGL5

524. TAG lipase (1-18:1, 2-16:1, 3-16:0), lipid particle, EC 3.1.1.-, 3.1.1.3
   triglyceride (1-18:1, 2-16:1, 3-16:0) + H2O => H+ + palmitate + diglyceride (1-18:1, 2-16:1)  (lipid particle)
   Genes: LDH1 or TGL4 or TGL3 or TGL5

525. TAG lipase (1-18:1, 2-16:1, 3-16:1), lipid particle, EC 3.1.1.-, 3.1.1.3
   triglyceride (1-18:1, 2-16:1, 3-16:1) + H2O => H+ + palmitoleate + diglyceride (1-18:1, 2-16:1)  (lipid particle)
   Genes: LDH1 or TGL4 or TGL3 or TGL5

526. TAG lipase (1-18:1, 2-16:1, 3-18:0), lipid particle, EC 3.1.1.-, 3.1.1.3
   triglyceride (1-18:1, 2-16:1, 3-18:0) + H2O => H+ + stearate + diglyceride (1-18:1, 2-16:1)  (lipid particle)
   Genes: LDH1 or TGL4 or TGL3 or TGL5

527. TAG lipase (1-18:1, 2-16:1, 3-18:1), lipid particle, EC 3.1.1.-, 3.1.1.3
   triglyceride (1-18:1, 2-16:1, 3-18:1) + H2O => H+ + oleate + diglyceride (1-18:1, 2-16:1)  (lipid particle)
   Genes: LDH1 or TGL4 or TGL3 or TGL5

528. TAG lipase (1-16:0, 2-18:1, 3-16:0), lipid particle, EC 3.1.1.-, 3.1.1.3
   triglyceride (1-16:0, 2-18:1, 3-16:0) + H2O => H+ + palmitate + diglyceride (1-16:0, 2-18:1)  (lipid particle)
   Genes: LDH1 or TGL4 or TGL3 or TGL5

529. TAG lipase (1-16:0, 2-18:1, 3-16:1), lipid particle, EC 3.1.1.-, 3.1.1.3
   triglyceride (1-16:0, 2-18:1, 3-16:1) + H2O => H+ + palmitoleate + diglyceride (1-16:0, 2-18:1)  (lipid particle)
   Genes: LDH1 or TGL4 or TGL3 or TGL5

530. TAG lipase (1-16:0, 2-18:1, 3-18:0), lipid particle, EC 3.1.1.-, 3.1.1.3
   triglyceride (1-16:0, 2-18:1, 3-18:0) + H2O => H+ + stearate + diglyceride (1-16:0, 2-18:1)  (lipid particle)
   Genes: LDH1 or TGL4 or TGL3 or TGL5

531. TAG lipase (1-16:0, 2-18:1, 3-18:1), lipid particle, EC 3.1.1.-, 3.1.1.3
   triglyceride (1-16:0, 2-18:1, 3-18:1) + H2O => H+ + oleate + diglyceride (1-16:0, 2-18:1)  (lipid particle)
   Genes: LDH1 or TGL4 or TGL3 or TGL5

532. TAG lipase (1-16:1, 2-18:1, 3-16:0), lipid particle, EC 3.1.1.-, 3.1.1.3
   triglyceride (1-16:1, 2-18:1, 3-16:0) + H2O => H+ + palmitate + diglyceride (1-16:1, 2-18:1)  (lipid particle)
   Genes: LDH1 or TGL4 or TGL3 or TGL5

533. TAG lipase (1-16:1, 2-18:1, 3-16:1), lipid particle, EC 3.1.1.-, 3.1.1.3
   triglyceride (1-16:1, 2-18:1, 3-16:1) + H2O => H+ + palmitoleate + diglyceride (1-16:1, 2-18:1)  (lipid particle)
   Genes: LDH1 or TGL4 or TGL3 or TGL5

534. TAG lipase (1-16:1, 2-18:1, 3-18:0), lipid particle, EC 3.1.1.-, 3.1.1.3
   triglyceride (1-16:1, 2-18:1, 3-18:0) + H2O => H+ + stearate + diglyceride (1-16:1, 2-18:1)  (lipid particle)
   Genes: LDH1 or TGL4 or TGL3 or TGL5

535. TAG lipase (1-16:1, 2-18:1, 3-18:1), lipid particle, EC 3.1.1.-, 3.1.1.3
   triglyceride (1-16:1, 2-18:1, 3-18:1) + H2O => H+ + oleate + diglyceride (1-16:1, 2-18:1)  (lipid particle)
   Genes: LDH1 or TGL4 or TGL3 or TGL5

536. TAG lipase (1-18:0, 2-18:1, 3-16:0), lipid particle, EC 3.1.1.-, 3.1.1.3
   triglyceride (1-18:0, 2-18:1, 3-16:0) + H2O => H+ + palmitate + diglyceride (1-18:0, 2-18:1)  (lipid particle)
   Genes: LDH1 or TGL4 or TGL3 or TGL5

537. TAG lipase (1-18:0, 2-18:1, 3-16:1), lipid particle, EC 3.1.1.-, 3.1.1.3
   triglyceride (1-18:0, 2-18:1, 3-16:1) + H2O => H+ + palmitoleate + diglyceride (1-18:0, 2-18:1)  (lipid particle)
   Genes: LDH1 or TGL4 or TGL3 or TGL5

538. TAG lipase (1-18:0, 2-18:1, 3-18:0), lipid particle, EC 3.1.1.-, 3.1.1.3
   triglyceride (1-18:0, 2-18:1, 3-18:0) + H2O => H+ + stearate + diglyceride (1-18:0, 2-18:1)  (lipid particle)
   Genes: LDH1 or TGL4 or TGL3 or TGL5

539. TAG lipase (1-18:0, 2-18:1, 3-18:1), lipid particle, EC 3.1.1.-, 3.1.1.3
   triglyceride (1-18:0, 2-18:1, 3-18:1) + H2O => H+ + oleate + diglyceride (1-18:0, 2-18:1)  (lipid particle)
   Genes: LDH1 or TGL4 or TGL3 or TGL5

540. TAG lipase (1-18:1, 2-18:1, 3-16:0), lipid particle, EC 3.1.1.-, 3.1.1.3
   triglyceride (1-18:1, 2-18:1, 3-16:0) + H2O => H+ + palmitate + diglyceride (1-18:1, 2-18:1)  (lipid particle)
   Genes: LDH1 or TGL4 or TGL3 or TGL5

541. TAG lipase (1-18:1, 2-18:1, 3-16:1), lipid particle, EC 3.1.1.-, 3.1.1.3
   triglyceride (1-18:1, 2-18:1, 3-16:1) + H2O => H+ + palmitoleate + diglyceride (1-18:1, 2-18:1)  (lipid particle)
   Genes: LDH1 or TGL4 or TGL3 or TGL5

542. TAG lipase (1-18:1, 2-18:1, 3-18:0), lipid particle, EC 3.1.1.-, 3.1.1.3
   triglyceride (1-18:1, 2-18:1, 3-18:0) + H2O => H+ + stearate + diglyceride (1-18:1, 2-18:1)  (lipid particle)
   Genes: LDH1 or TGL4 or TGL3 or TGL5

543. TAG lipase (1-18:1, 2-18:1, 3-18:1), lipid particle, EC 3.1.1.-, 3.1.1.3
   triglyceride (1-18:1, 2-18:1, 3-18:1) + H2O => H+ + oleate + diglyceride (1-18:1, 2-18:1)  (lipid particle)
   Genes: LDH1 or TGL4 or TGL3 or TGL5

544. PC phospholipase A2 (1-16:0, 2-16:1), lipid particle, EC 3.1.1.3
   H2O + phosphatidylcholine (1-16:0, 2-16:1) => H+ + palmitoleate + 1-acylglycerophosphocholine (16:0)  (lipid particle)
   Genes: TGL4

545. PC phospholipase A2 (1-16:1, 2-16:1), lipid particle, EC 3.1.1.3
   H2O + phosphatidylcholine (1-16:1, 2-16:1) => H+ + palmitoleate + 1-acylglycerophosphocholine (16:1)  (lipid particle)
   Genes: TGL4

546. PC phospholipase A2 (1-18:0, 2-16:1), lipid particle, EC 3.1.1.3
   H2O + phosphatidylcholine (1-18:0, 2-16:1) => H+ + palmitoleate + 1-acylglycerophosphocholine (18:0)  (lipid particle)
   Genes: TGL4

547. PC phospholipase A2 (1-18:1, 2-16:1), lipid particle, EC 3.1.1.3
   H2O + phosphatidylcholine (1-18:1, 2-16:1) => H+ + palmitoleate + 1-acylglycerophosphocholine (18:1)  (lipid particle)
   Genes: TGL4

548. PC phospholipase A2 (1-16:0, 2-18:1), lipid particle, EC 3.1.1.3
   H2O + phosphatidylcholine (1-16:0, 2-18:1) => H+ + oleate + 1-acylglycerophosphocholine (16:0)  (lipid particle)
   Genes: TGL4

549. PC phospholipase A2 (1-16:1, 2-18:1), lipid particle, EC 3.1.1.3
   H2O + phosphatidylcholine (1-16:1, 2-18:1) => H+ + oleate + 1-acylglycerophosphocholine (16:1)  (lipid particle)
   Genes: TGL4

550. PC phospholipase A2 (1-18:0, 2-18:1), lipid particle, EC 3.1.1.3
   H2O + phosphatidylcholine (1-18:0, 2-18:1) => H+ + oleate + 1-acylglycerophosphocholine (18:0)  (lipid particle)
   Genes: TGL4

551. PC phospholipase A2 (1-18:1, 2-18:1), lipid particle, EC 3.1.1.3
   H2O + phosphatidylcholine (1-18:1, 2-18:1) => H+ + oleate + 1-acylglycerophosphocholine (18:1)  (lipid particle)
   Genes: TGL4

552. PE phospholipase A2 (1-16:0, 2-16:1), lipid particle, EC 3.1.1.3
   H2O + phosphatidylethanolamine (1-16:0, 2-16:1) => H+ + palmitoleate + 1-acylglycerophosphoethanolamine (16:0)  (lipid particle)
   Genes: TGL4

553. PE phospholipase A2 (1-16:1, 2-16:1), lipid particle, EC 3.1.1.3
   H2O + phosphatidylethanolamine (1-16:1, 2-16:1) => H+ + palmitoleate + 1-acylglycerophosphoethanolamine (16:1)  (lipid particle)
   Genes: TGL4

554. PE phospholipase A2 (1-18:0, 2-16:1), lipid particle, EC 3.1.1.3
   H2O + phosphatidylethanolamine (1-18:0, 2-16:1) => H+ + palmitoleate + 1-acylglycerophosphoethanolamine (18:0)  (lipid particle)
   Genes: TGL4

555. PE phospholipase A2 (1-18:1, 2-16:1), lipid particle, EC 3.1.1.3
   H2O + phosphatidylethanolamine (1-18:1, 2-16:1) => H+ + palmitoleate + 1-acylglycerophosphoethanolamine (18:1)  (lipid particle)
   Genes: TGL4

556. PE phospholipase A2 (1-16:0, 2-18:1), lipid particle, EC 3.1.1.3
   H2O + phosphatidylethanolamine (1-16:0, 2-18:1) => H+ + oleate + 1-acylglycerophosphoethanolamine (16:0)  (lipid particle)
   Genes: TGL4

557. PE phospholipase A2 (1-16:1, 2-18:1), lipid particle, EC 3.1.1.3
   H2O + phosphatidylethanolamine (1-16:1, 2-18:1) => H+ + oleate + 1-acylglycerophosphoethanolamine (16:1)  (lipid particle)
   Genes: TGL4

558. PE phospholipase A2 (1-18:0, 2-18:1), lipid particle, EC 3.1.1.3
   H2O + phosphatidylethanolamine (1-18:0, 2-18:1) => H+ + oleate + 1-acylglycerophosphoethanolamine (18:0)  (lipid particle)
   Genes: TGL4

559. PE phospholipase A2 (1-18:1, 2-18:1), lipid particle, EC 3.1.1.3
   H2O + phosphatidylethanolamine (1-18:1, 2-18:1) => H+ + oleate + 1-acylglycerophosphoethanolamine (18:1)  (lipid particle)
   Genes: TGL4

560. 2-deoxy-D-arabino-heptulosonate 7-phosphate synthetase (No1)
   D-erythrose 4-phosphate [mitochondrion] + H2O [mitochondrion] + phosphoenolpyruvate [mitochondrion] + 2.2769e-06 prot_A0A1G4MD64 [cytoplasm] => 7-phospho-2-dehydro-3-deoxy-D-arabino-heptonic acid [mitochondrion] + phosphate [mitochondrion]
   Genes: ARO3

561. 2-hexaprenyl-6-methoxyphenol monooxygenase (No1)
   2-hexaprenyl-6-methoxyphenol [mitochondrion] + oxygen [mitochondrion] + 1.4029e-05 prot_A0A1G4M7K3 [cytoplasm] + 1.4029e-05 prot_A0A1G4M9J8 [cytoplasm] + 1.4029e-05 prot_A0A1G4MCX0 [cytoplasm] + 1.4029e-05 prot_A0A1G4MES3 [cytoplasm] + 1.4029e-05 prot_A0A1G4MGY1 [cytoplasm] + 1.4029e-05 prot_A0A1G4MHI6 [cytoplasm] + 1.4029e-05 prot_A0A1G4MJP0 [cytoplasm] => 2-hexaprenyl-6-methoxy-1,4-benzoquinone [mitochondrion] + H2O [mitochondrion]
   Genes: COQ4 and COQ8 and COQ6 and COQ9 and COQ5 and COQ3 and CAT5

562. 2-hexaprenyl-6-methoxy-1,4-benzoquinone methyltransferase (No1)
   2-hexaprenyl-6-methoxy-1,4-benzoquinone [mitochondrion] + S-adenosyl-L-methionine [mitochondrion] + 3.9683e-05 prot_A0A1G4M7K3 [cytoplasm] + 3.9683e-05 prot_A0A1G4M9J8 [cytoplasm] + 3.9683e-05 prot_A0A1G4MCX0 [cytoplasm] + 3.9683e-05 prot_A0A1G4MES3 [cytoplasm] + 3.9683e-05 prot_A0A1G4MGY1 [cytoplasm] + 3.9683e-05 prot_A0A1G4MHI6 [cytoplasm] + 3.9683e-05 prot_A0A1G4MJP0 [cytoplasm] => 2-hexaprenyl-6-methoxy-3-methyl-1,4-benzoquinone [mitochondrion] + H+ [mitochondrion] + S-adenosyl-L-homocysteine [mitochondrion]
   Genes: COQ4 and COQ8 and COQ6 and COQ9 and COQ5 and COQ3 and CAT5

563. quinone oxidoreductase (No1)
   2-hexaprenyl-6-methoxy-3-methyl-1,4-benzoquinone [mitochondrion] + H+ [mitochondrion] + NADH [mitochondrion] + oxygen [mitochondrion] + 0.00020425 prot_A0A1G4M7K3 [cytoplasm] + 0.00020425 prot_A0A1G4M9J8 [cytoplasm] + 0.00020425 prot_A0A1G4MCX0 [cytoplasm] + 0.00020425 prot_A0A1G4MES3 [cytoplasm] + 0.00020425 prot_A0A1G4MGY1 [cytoplasm] + 0.00020425 prot_A0A1G4MHI6 [cytoplasm] + 0.00020425 prot_A0A1G4MJP0 [cytoplasm] => 2-hexaprenyl-5-hydroxy-6-methoxy-3-methyl-1,4-benzoquinone [mitochondrion] + H2O [mitochondrion] + NAD [mitochondrion]
   Genes: COQ4 and COQ8 and COQ6 and COQ9 and COQ5 and COQ3 and CAT5

564. hexaprenyldihydroxybenzoate methyltransferase (No1)
   2-hexaprenyl-5-hydroxy-6-methoxy-3-methyl-1,4-benzoquinone [mitochondrion] + H+ [mitochondrion] + S-adenosyl-L-methionine [mitochondrion] + 3.9683e-05 prot_A0A1G4M7K3 [cytoplasm] + 3.9683e-05 prot_A0A1G4M9J8 [cytoplasm] + 3.9683e-05 prot_A0A1G4MCX0 [cytoplasm] + 3.9683e-05 prot_A0A1G4MES3 [cytoplasm] + 3.9683e-05 prot_A0A1G4MGY1 [cytoplasm] + 3.9683e-05 prot_A0A1G4MHI6 [cytoplasm] + 3.9683e-05 prot_A0A1G4MJP0 [cytoplasm] => S-adenosyl-L-homocysteine [mitochondrion] + ubiquinol-6 [mitochondrion]
   Genes: COQ4 and COQ8 and COQ6 and COQ9 and COQ5 and COQ3 and CAT5

565. 2-oxo-4-methyl-3-carboxypentanoate decarboxylation (No1)
   (2S)-2-isopropyl-3-oxosuccinate [mitochondrion] + H+ [mitochondrion] + 2.2474e-07 prot_A0A1G4M691 [cytoplasm] => 4-methyl-2-oxopentanoate [mitochondrion] + CO2 [mitochondrion]
   Genes: BAT1

566. acetolactate synthase (arm)
   H+ + 2 pyruvate => pmet_r_0097  (mitochondrion)
   Genes: (ILV6 and ILV2) or ILV2

567. acetolactate synthase (No1)
   3.4507e-05 prot_A0A1G4MA37 [cytoplasm] + 3.4507e-05 prot_A0A1G4MF93 [cytoplasm] + pmet_r_0097 [mitochondrion] => 2-acetyllactic acid [mitochondrion] + CO2 [mitochondrion]
   Genes: ILV6 and ILV2

568. acetohydroxy acid isomeroreductase (No1)
   2-acetyllactic acid [mitochondrion] + H+ [mitochondrion] + NADPH [mitochondrion] + 0.00028345 prot_A0A1G4M849 [cytoplasm] => (R)-2,3-dihydroxy-3-methylbutanoate [mitochondrion] + NADP(+) [mitochondrion]
   Genes: ILV5

569. dihydroxy-acid dehydratase (2,3-dihydroxy-3-methylbutanoate), EC 4.2.1.9
   (R)-2,3-dihydroxy-3-methylbutanoate => 3-methyl-2-oxobutanoate + H2O  (mitochondrion)
   Genes: ILV3

570. acetolactate synthase (No2)
   3.4507e-05 prot_A0A1G4MA37 [cytoplasm] + pmet_r_0097 [mitochondrion] => 2-acetyllactic acid [mitochondrion] + CO2 [mitochondrion]
   Genes: ILV2

571. acyl-CoA oxidase (hexacosanoyl-CoA) (No1)
   hexacosanoyl-CoA [peroxisome] + oxygen [peroxisome] + 8.547e-07 prot_A0A1G4MGK9 [cytoplasm] => hydrogen peroxide [peroxisome] + trans-hexacos-2-enoyl-CoA [peroxisome]
   Genes: POX1

572. adenylate kinase (arm)
   AMP + ATP => pmet_r_0148  (cytoplasm)
   Genes: FAP7 or ADK1

573. adenylate kinase (No1)
   pmet_r_0148 + 5.5556e-06 prot_A0A1G4M7N3 => 2 ADP  (cytoplasm)
   Genes: FAP7

574. adenylate kinase (No2)
   pmet_r_0148 + 5.5556e-06 prot_A0A1G4MJL6 => 2 ADP  (cytoplasm)
   Genes: ADK1

575. aldehyde dehydrogenase (2-phenylethanol, NAD) (No1)
   H+ + NADH + phenylacetaldehyde + 8.0515e-06 prot_A0A1G4M7H2 => 2-phenylethanol + NAD  (cytoplasm)
   Genes: SFA1

576. catalase (No1)
   2 hydrogen peroxide + 3.268e-10 prot_A0A1G4M6N1 => 2 H2O + oxygen  (cytoplasm)
   Genes: CTT1

577. catalase (No1)
   2 hydrogen peroxide [peroxisome] + 3.268e-10 prot_A0A1G4MI45 [cytoplasm] => 2 H2O [peroxisome] + oxygen [peroxisome]
   Genes: CTA1

578. formaldehyde dehydrogenase (No1)
   formaldehyde + glutathione + NAD + 0.0010404 prot_A0A1G4M7H2 => H+ + NADH + S-formylglutathione  (cytoplasm)
   Genes: SFA1

579. glucan 1,4-alpha-glucosidase (No1)
   glycogen + H2O + 3.9179e-06 prot_A0A1G4ML89 => D-glucose  (cytoplasm)
   Genes: GDB1

580. hexokinase (D-glucose:ATP) (arm)
   ATP + D-glucose => pmet_r_0534  (cytoplasm)
   Genes: YLR446W or GLK1 or HXK1 or HXK2

581. hexokinase (D-glucose:ATP) (No1)
   4.9781e-06 prot_A0A1G4M6F6 + pmet_r_0534 => ADP + D-glucose 6-phosphate + H+  (cytoplasm)
   Genes: YLR446W

582. hexokinase (D-glucose:ATP) (No2)
   4.9781e-06 prot_A0A1G4MGK5 + pmet_r_0534 => ADP + D-glucose 6-phosphate + H+  (cytoplasm)

583. hexokinase (D-fructose:ATP) (arm)
   ATP + D-fructose => pmet_r_0533  (cytoplasm)
   Genes: YLR446W or HXK1 or HXK2

584. hexokinase (D-fructose:ATP) (No1)
   pmet_r_0533 + 4.9781e-06 prot_A0A1G4M6F6 => ADP + D-fructose 6-phosphate + H+  (cytoplasm)
   Genes: YLR446W

585. hexokinase (D-fructose:ATP) (No2)
   pmet_r_0533 + 4.9781e-06 prot_A0A1G4MGK5 => ADP + D-fructose 6-phosphate + H+  (cytoplasm)
   Genes: HXK2

586. hexokinase (D-mannose:ATP) (arm)
   ATP + D-mannose => pmet_r_0535  (cytoplasm)
   Genes: YLR446W or HXK1 or HXK2

587. hexokinase (D-mannose:ATP) (No1)
   4.9781e-06 prot_A0A1G4M6F6 + pmet_r_0535 => ADP + D-mannose 6-phosphate + H+  (cytoplasm)
   Genes: YLR446W

588. hexokinase (D-mannose:ATP) (No2)
   4.9781e-06 prot_A0A1G4MGK5 + pmet_r_0535 => ADP + D-mannose 6-phosphate + H+  (cytoplasm)
   Genes: HXK2

589. L-hydroxyproline reductase (NADP) (No1)
   1-pyrroline-3-hydroxy-5-carboxylic acid + 2 H+ + NADPH + 4.0026e-07 prot_A0A1G4MIQ4 => L-proline + NADP(+)  (cytoplasm)
   Genes: PRO3

590. L-threonine deaminase (No1)
   L-threonine [mitochondrion] + 9.6787e-07 prot_A0A1G4M7E8 [cytoplasm] => 2-oxobutanoate [mitochondrion] + ammonium [mitochondrion]
   Genes: ILV1

591. 2-aceto-2-hydroxybutanoate synthase (arm)
   2-oxobutanoate + H+ + pyruvate => pmet_r_0016  (mitochondrion)
   Genes: (ILV6 and ILV2) or ILV2

592. 2-aceto-2-hydroxybutanoate synthase (No1)
   pmet_r_0016 [mitochondrion] + 1.7253e-05 prot_A0A1G4MA37 [cytoplasm] + 1.7253e-05 prot_A0A1G4MF93 [cytoplasm] => (S)-2-acetyl-2-hydroxybutanoate [mitochondrion] + CO2 [mitochondrion]
   Genes: ILV6 and ILV2

593. ketol-acid reductoisomerase (2-aceto-2-hydroxybutanoate) (No1)
   (S)-2-acetyl-2-hydroxybutanoate [mitochondrion] + H+ [mitochondrion] + NADPH [mitochondrion] + 0.00028345 prot_A0A1G4M849 [cytoplasm] => (2R,3R)-2,3-dihydroxy-3-methylpentanoate [mitochondrion] + NADP(+) [mitochondrion]
   Genes: ILV5

594. dihydroxy-acid dehydratase (2,3-dihydroxy-3-methylpentanoate), EC 4.2.1.9
   (2R,3R)-2,3-dihydroxy-3-methylpentanoate => (S)-3-methyl-2-oxopentanoate + H2O  (mitochondrion)
   Genes: ILV3

595. 2-aceto-2-hydroxybutanoate synthase (No2)
   pmet_r_0016 [mitochondrion] + 1.7253e-05 prot_A0A1G4MA37 [cytoplasm] => (S)-2-acetyl-2-hydroxybutanoate [mitochondrion] + CO2 [mitochondrion]
   Genes: ILV2

596. lanosterol synthase (No1)
   (S)-2,3-epoxysqualene + 7.6947e-07 prot_A0A1G4M6U7 => lanosterol  (cytoplasm)
   Genes: ERG7

597. cytochrome P450 lanosterol 14-alpha-demethylase (NADP) (No1)
   2 H+ + lanosterol + 3 NADPH + 3 oxygen + 8.1699e-05 prot_A0A1G4M6V9 + 8.1699e-05 prot_A0A1G4MFR3 => 4,4-dimethyl-5alpha-cholesta-8,14,24-trien-3beta-ol + formate + 4 H2O + 3 NADP(+)  (cytoplasm)
   Genes: ERG11 and NCP1

598. C-14 sterol reductase, EC 1.3.1.70
   4,4-dimethyl-5alpha-cholesta-8,14,24-trien-3beta-ol + H+ + NADPH => 14-demethyllanosterol + NADP(+)  (cytoplasm)
   Genes: ERG24

599. nucleoside diphosphate kinase (No1)
   ATP + dADP + 1.0522e-06 prot_A0A1G4MJ57 => ADP + dATP  (cytoplasm)
   Genes: YNK1

600. nucleoside diphosphate kinase (No1)
   ATP + dCDP + 1.0522e-06 prot_A0A1G4MJ57 => ADP + dCTP  (cytoplasm)
   Genes: YNK1

601. nucleoside diphosphate kinase (No1)
   ATP + dGDP + 1.0522e-06 prot_A0A1G4MJ57 => ADP + dGTP  (cytoplasm)
   Genes: YNK1

602. nucleoside diphosphate kinase (No1)
   ATP + dTDP + 2.0886e-05 prot_A0A1G4MJ57 => ADP + dTTP  (cytoplasm)
   Genes: YNK1

603. nucleoside diphosphate kinase (No1)
   ATP + GDP + 1.0522e-06 prot_A0A1G4MJ57 => ADP + GTP  (cytoplasm)
   Genes: YNK1

604. nucleoside diphosphate kinase (No1)
   ATP + IDP + 1.0522e-06 prot_A0A1G4MJ57 => ADP + ITP  (cytoplasm)
   Genes: YNK1

605. nucleoside-diphosphate kinase (ATP:UDP) (No1)
   ATP + UDP + 1.0522e-06 prot_A0A1G4MJ57 => ADP + UTP  (cytoplasm)
   Genes: YNK1

606. porphobilinogen synthase (No1)
   2 5-aminolevulinate + 1.7253e-05 prot_A0A1G4MAT2 => H+ + 2 H2O + porphobilinogen  (cytoplasm)
   Genes: HEM2

607. hydroxymethylbilane synthase, EC 2.5.1.61
   H2O + 4 porphobilinogen => 4 ammonium + preuroporphyrinogen  (cytoplasm)
   Genes: HEM3

608. uroporphyrinogen-III synthase, EC 4.2.1.75
   preuroporphyrinogen => H2O + uroporphyrinogen III  (cytoplasm)
   Genes: HEM4

609. uroporphyrinogen decarboxylase (uroporphyrinogen III) (No1)
   4 H+ + uroporphyrinogen III + 0.00087627 prot_A0A1G4MCQ2 => 4 CO2 + coproporphyrinogen III  (cytoplasm)
   Genes: HEM12

610. coproporphyrinogen oxidase (O2 required), EC 1.3.3.3
   coproporphyrinogen III + 2 H+ + oxygen => 2 CO2 + 2 H2O + protoporphyrinogen  (cytoplasm)
   Genes: HEM13

611. proline oxidase (NAD) (No1)
   FAD [mitochondrion] + L-proline [mitochondrion] + 8.2919e-06 prot_A0A1G4MJV8 [cytoplasm] => 1-pyrroline-5-carboxylate [mitochondrion] + FADH2 [mitochondrion]
   Genes: PUT1

612. protoporphyrinogen oxidase (No1)
   3 oxygen [mitochondrion] + 2 protoporphyrinogen [mitochondrion] + 4.6296e-05 prot_A0A1G4MF70 [cytoplasm] => 6 H2O [mitochondrion] + 2 protoporphyrin [mitochondrion]
   Genes: HEM14

613. ferrochelatase (No1)
   iron(2+) [mitochondrion] + protoporphyrin [mitochondrion] + 0.00092593 prot_A0A1G4M9T0 [cytoplasm] => ferroheme b [mitochondrion] + 2 H+ [mitochondrion]
   Genes: HEM15

614. Heme O synthase (No1)
   farnesyl diphosphate [mitochondrion] + ferroheme b [mitochondrion] + H2O [mitochondrion] + 8.4175e-05 prot_A0A1G4MHF5 [cytoplasm] => diphosphate [mitochondrion] + heme o [mitochondrion]
   Genes: COX10

615. purine-nucleoside phosphorylase (No1)
   nicotinamide ribose + phosphate + 4.9603e-06 prot_A0A1G4M704 + 4.9603e-06 prot_A0A1G4M7T2 + 4.9603e-06 prot_A0A1G4MGL1 => alpha-D-ribose 1-phosphate(2-) + H+ + nicotinamide  (cytoplasm)
   Genes: URH1 and MEU1 and PNP1

616. pyrroline-5-carboxylate reductase (No1)
   1-pyrroline-5-carboxylate + 2 H+ + NADPH + 4.0026e-07 prot_A0A1G4MIQ4 => L-proline + NADP(+)  (cytoplasm)
   Genes: PRO3

617. pyruvate dehydrogenase (No1)
   CoA [mitochondrion] + NAD [mitochondrion] + pyruvate [mitochondrion] + 3.9739e-06 prot_A0A1G4M885 [cytoplasm] + 3.9739e-06 prot_A0A1G4M705 [cytoplasm] + 3.9739e-06 prot_A0A1G4M9M1 [cytoplasm] + 3.9739e-06 prot_A0A1G4ME52 [cytoplasm] + 3.9739e-06 prot_A0A1G4MKI1 [cytoplasm] => acetyl-CoA [mitochondrion] + CO2 [mitochondrion] + NADH [mitochondrion]
   Genes: PDB1 and PDA1 and LPD1 and PDX1 and LAT1

618. S-adenosyl-L-methionine:3-hexaprenyl-4,5-dihydroxylate O-methyltransferase (No1)
   3-hexaprenyl-4,5-dihydroxybenzoic acid [mitochondrion] + S-adenosyl-L-methionine [mitochondrion] + 3.9683e-05 prot_A0A1G4M7K3 [cytoplasm] + 3.9683e-05 prot_A0A1G4M9J8 [cytoplasm] + 3.9683e-05 prot_A0A1G4MCX0 [cytoplasm] + 3.9683e-05 prot_A0A1G4MES3 [cytoplasm] + 3.9683e-05 prot_A0A1G4MGY1 [cytoplasm] + 3.9683e-05 prot_A0A1G4MHI6 [cytoplasm] + 3.9683e-05 prot_A0A1G4MJP0 [cytoplasm] => 3-hexaprenyl-4-hydroxy-5-methoxybenzoic acid [mitochondrion] + H+ [mitochondrion] + S-adenosyl-L-homocysteine [mitochondrion]
   Genes: COQ4 and COQ8 and COQ6 and COQ9 and COQ5 and COQ3 and CAT5

619. tetrahydrofolate aminomethyltransferase (No1)
   5,10-methenyl-THF [mitochondrion] + H2O [mitochondrion] + 3.0899e-07 prot_A0A1G4M885 [cytoplasm] + 3.0899e-07 prot_A0A1G4M992 [cytoplasm] + 3.0899e-07 prot_A0A1G4MCK6 [cytoplasm] + 3.0899e-07 prot_A0A1G4MCM7 [cytoplasm] => 5-formyltetrahydrofolic acid [mitochondrion] + H+ [mitochondrion]
   Genes: GCV3 and GCV1 and LPD1 and GCV2

620. acyl-CoA oxidase (palmitoleoyl-CoA) (No1)
   oxygen [peroxisome] + palmitoleoyl-CoA(4-) [peroxisome] + 8.547e-07 prot_A0A1G4MGK9 [cytoplasm] => hydrogen peroxide [peroxisome] + trans-2,cis-9-hexadecadienoyl-CoA [peroxisome]
   Genes: POX1

621. acyl-CoA oxidase (oleoyl-CoA) (No1)
   oleoyl-CoA [peroxisome] + oxygen [peroxisome] + 8.547e-07 prot_A0A1G4MGK9 [cytoplasm] => hydrogen peroxide [peroxisome] + trans-2,cis-9-octadecadienoyl-CoA [peroxisome]
   Genes: POX1

622. PS decarboxylase (1-16:0, 2-16:1), mitochondrial membrane (No1)
   H+ [mitochondrial membrane] + phosphatidyl-L-serine (1-16:0, 2-16:1) [mitochondrial membrane] + 0.0052083 prot_A0A1G4MJE7 [cytoplasm] => CO2 [mitochondrial membrane] + phosphatidylethanolamine (1-16:0, 2-16:1) [mitochondrial membrane]
   Genes: PSD1

623. PS decarboxylase (1-16:1, 2-16:1), mitochondrial membrane (No1)
   H+ [mitochondrial membrane] + phosphatidyl-L-serine (1-16:1, 2-16:1) [mitochondrial membrane] + 0.0052083 prot_A0A1G4MJE7 [cytoplasm] => CO2 [mitochondrial membrane] + phosphatidylethanolamine (1-16:1, 2-16:1) [mitochondrial membrane]
   Genes: PSD1

624. PS decarboxylase (1-18:0, 2-16:1), mitochondrial membrane (No1)
   H+ [mitochondrial membrane] + phosphatidyl-L-serine (1-18:0, 2-16:1) [mitochondrial membrane] + 0.0052083 prot_A0A1G4MJE7 [cytoplasm] => CO2 [mitochondrial membrane] + phosphatidylethanolamine (1-18:0, 2-16:1) [mitochondrial membrane]
   Genes: PSD1

625. PS decarboxylase (1-18:1, 2-16:1), mitochondrial membrane (No1)
   H+ [mitochondrial membrane] + phosphatidyl-L-serine (1-18:1, 2-16:1) [mitochondrial membrane] + 0.0052083 prot_A0A1G4MJE7 [cytoplasm] => CO2 [mitochondrial membrane] + phosphatidylethanolamine (1-18:1, 2-16:1) [mitochondrial membrane]
   Genes: PSD1

626. PS decarboxylase (1-16:0, 2-18:1), mitochondrial membrane (No1)
   H+ [mitochondrial membrane] + phosphatidyl-L-serine (1-16:0, 2-18:1) [mitochondrial membrane] + 0.0052083 prot_A0A1G4MJE7 [cytoplasm] => CO2 [mitochondrial membrane] + phosphatidylethanolamine (1-16:0, 2-18:1) [mitochondrial membrane]
   Genes: PSD1

627. PS decarboxylase (1-16:1, 2-18:1), mitochondrial membrane (No1)
   H+ [mitochondrial membrane] + phosphatidyl-L-serine (1-16:1, 2-18:1) [mitochondrial membrane] + 0.0052083 prot_A0A1G4MJE7 [cytoplasm] => CO2 [mitochondrial membrane] + phosphatidylethanolamine (1-16:1, 2-18:1) [mitochondrial membrane]
   Genes: PSD1

628. PS decarboxylase (1-18:0, 2-18:1), mitochondrial membrane (No1)
   H+ [mitochondrial membrane] + phosphatidyl-L-serine (1-18:0, 2-18:1) [mitochondrial membrane] + 0.0052083 prot_A0A1G4MJE7 [cytoplasm] => CO2 [mitochondrial membrane] + phosphatidylethanolamine (1-18:0, 2-18:1) [mitochondrial membrane]
   Genes: PSD1

629. PS decarboxylase (1-18:1, 2-18:1), mitochondrial membrane (No1)
   H+ [mitochondrial membrane] + phosphatidyl-L-serine (1-18:1, 2-18:1) [mitochondrial membrane] + 0.0052083 prot_A0A1G4MJE7 [cytoplasm] => CO2 [mitochondrial membrane] + phosphatidylethanolamine (1-18:1, 2-18:1) [mitochondrial membrane]
   Genes: PSD1

Subsystem: Biosynthesis of secondary metabolites